UDP-alpha-D-glucuronate biosynthesis in Lampropedia hyalina DSM 16112

Class: Nucleotide-sugar biosynthesis. Proteins placed by automatic annotation (unreviewed entries).

Sub-pathway: UDP-alpha-D-glucuronate from UDP-alpha-D-glucose
Step 1 of 1: UDP-glucose 6-dehydrogenase (EC 1.1.1.22). Genes: SAMN02745117_01742 (A0A1M5AS79)
  UDP-alpha-D-glucose + 2 NAD(+) + H2O = UDP-alpha-D-glucuronate + 2 NADH + 3 H(+) [RHEA:23596]
